Chorismate biosynthesis in Saccharothrix carnea

Class: Metabolic intermediate biosynthesis. Proteins placed by automatic annotation (unreviewed entries).

Sub-pathway: chorismate from D-erythrose 4-phosphate and phosphoenolpyruvate
Step 1 of 7: 3-deoxy-7-phosphoheptulonate synthase (EC 2.5.1.54). Genes: B0I31_11873 (A0A2P8HZV8), B0I31_11474 (A0A2P8I1A7), B0I31_103170 (A0A2P8ID69)
  D-erythrose 4-phosphate + phosphoenolpyruvate + H2O = 7-phospho-2-dehydro-3-deoxy-D-arabino-heptonate + phosphate [RHEA:14717]
Step 2 of 7: 3-dehydroquinate synthase (EC 4.2.3.4). Genes: aroB (B0I31_11013, A0A2P8I375)
  7-phospho-2-dehydro-3-deoxy-D-arabino-heptonate = 3-dehydroquinate + phosphate [RHEA:21968]
Step 3 of 7: 3-dehydroquinate dehydratase (EC 4.2.1.10). Genes: aroD (B0I31_101206, A0A2P8IHP3)
  3-dehydroquinate = 3-dehydroshikimate + H2O [RHEA:21096]
Step 4 of 7: shikimate dehydrogenase (NADP(+)) (EC 1.1.1.25). Genes: aroE (B0I31_10999, A0A2P8I4C0)
  shikimate + NADP(+) = 3-dehydroshikimate + NADPH + H(+) [RHEA:17737]
Step 5 of 7: shikimate kinase (EC 2.7.1.71). Genes: aroK (B0I31_11015, A0A2P8I3A3)
  shikimate + ATP = 3-phosphoshikimate + ADP + H(+) [RHEA:13121]
Step 6 of 7: 3-phosphoshikimate 1-carboxyvinyltransferase (EC 2.5.1.19). Genes: aroA (B0I31_101877, A0A2P8IJM1)
  3-phosphoshikimate + phosphoenolpyruvate = 5-O-(1-carboxyvinyl)-3-phosphoshikimate + phosphate [RHEA:21256]
Step 7 of 7: chorismate synthase (EC 4.2.3.5). Genes: aroC (B0I31_11016, A0A2P8I395)
  5-O-(1-carboxyvinyl)-3-phosphoshikimate = chorismate + phosphate [RHEA:21020]
